Organism: Rattus norvegicus (translated from human by orthology)

Regulation collected from pathway and interaction resources:
- A0A8I5ZQ88 acts on [this gene product] [CellCall, HPRD, PhosphoPoint, Ramilowski2015; PMID 12907451]
- Adam10 acts on [this gene product] [Cellinker, LRdb; PMID 19823572]
- Epha4 acts on [this gene product] [CellCall, HPRD, PhosphoPoint, Ramilowski2015, Wang; PMID 12496762]
- Epha5 acts on [this gene product] [CellCall, HPRD, PhosphoPoint; PMID 10516308]
- Epha7 (Ephrin type-A receptor 7) acts on [this gene product] [CellCall, HPRD, PhosphoPoint, Ramilowski2015; PMID 10366629]
- Signalling regulators without a cited paper, each acts on [this gene product]: A6IF76, Epha8 [CellCall, Ramilowski2015]; Ephb1 [Ramilowski2015]
- A6HC66 regulates transcription of [this gene product] [HTRIdb; PMID 19828020]
- Epas1 regulates transcription of [this gene product] [PAZAR; PMID 20061373]
- Foxp3 regulates transcription of [this gene product] [HTRIdb; PMID 20554955]
- Binding partners, no direction known: Prss23 [HPRD, SPIKE; PMID 16169070]

Target: Efna3
Identifier: A0A0G2JV56